Organism: Marivita hallyeonensis. Proteins placed by automatic annotation (unreviewed entries).

Sub-pathway: glycine from L-serine
Step 1 of 1: glycine hydroxymethyltransferase (EC 2.1.2.1). Genes: glyA (SAMN05443551_0644, A0A1M5MT62)
  (6R)-5,10-methylene-5,6,7,8-tetrahydrofolate + glycine + H2O = (6S)-5,6,7,8-tetrahydrofolate + L-serine [RHEA:15481]

Pathway: glycine biosynthesis (amino-acid biosynthesis) in Marivita hallyeonensis.
